Organism: Olea europaea
Source: MapMan bin assignment (PLAZA 5.0)

Genes assigned to this bin (1):
- Oeu005688.1

MapMan bin: Secondary metabolism > betaines > glycinebetaine biosynthesis > betaine-aldehyde dehydrogenase
Identifier: 9.3.1.2
Parent bin: Secondary metabolism > betaines > glycinebetaine biosynthesis
